Tetrahydrofolate interconversion in Suttonella indologenes

Class: One-carbon metabolism. Proteins placed by automatic annotation (unreviewed entries).

Member: glycine hydroxymethyltransferase (EC 2.1.2.1). Genes: glyA2 (NCTC10717_01800, A0A380N2B6)
  (6R)-5,10-methylene-5,6,7,8-tetrahydrofolate + glycine + H2O = (6S)-5,6,7,8-tetrahydrofolate + L-serine [RHEA:15481]
Member: methylenetetrahydrofolate reductase (NADH) (EC 1.5.1.54); methylenetetrahydrofolate reductase [NAD(P)H] (EC 1.5.1.20). Genes: metF (NCTC10717_00379, A0A380MIL7), NCTC10717_00216 (A0A380MJ79)
  (6S)-5-methyl-5,6,7,8-tetrahydrofolate + NAD(+) = (6R)-5,10-methylene-5,6,7,8-tetrahydrofolate + NADH + H(+) [RHEA:19821]
Member: formate--tetrahydrofolate ligase (EC 6.3.4.3). Genes: fhs (NCTC10717_01723, A0A380N120)
  (6S)-5,6,7,8-tetrahydrofolate + formate + ATP = (6R)-10-formyltetrahydrofolate + ADP + phosphate [RHEA:20221]
Member: methenyltetrahydrofolate cyclohydrolase (EC 3.5.4.9); methylenetetrahydrofolate dehydrogenase (NADP(+)) (EC 1.5.1.5). Genes: folD (NCTC10717_01451, A0A380MY03)
  (6R)-5,10-methenyltetrahydrofolate + H2O = (6R)-10-formyltetrahydrofolate + H(+) [RHEA:23700]
  (6R)-5,10-methylene-5,6,7,8-tetrahydrofolate + NADP(+) = (6R)-5,10-methenyltetrahydrofolate + NADPH [RHEA:22812]
